# Butanoate metabolism - Thiothrix unzii
KEGG pathway tun00650
Organism: Thiothrix unzii (Prokaryotes > Bacteria > other Gammaproteobacteria > Thiothrix)
Genes are placed on KEGG's reference pathway by orthology. The organism may not use every step.
Only part of this genome's gene assignments is listed here.
Class: Metabolism > Carbohydrate metabolism

Reactions
Acetyl-CoA <=> Acetoacetyl-CoA. 2 Acetyl-CoA <=> CoA + Acetoacetyl-CoA (R00238, EC 2.3.1.9). Catalysed by acetyl-CoA C-acetyltransferase: J9260_11010.
Succinate semialdehyde => Succinate. Succinate semialdehyde + NAD+ + H2O <=> Succinate + NADH + H+ (R00713, EC 1.2.1.16). Catalysed by succinate-semialdehyde dehydrogenase / glutarate-semialdehyde dehydrogenase: J9260_03085.
Succinate semialdehyde => Succinate. Succinate semialdehyde + NADP+ + H2O <=> Succinate + NADPH + H+ (R00714, EC 1.2.1.16, 1.2.1.79). Catalysed by succinate-semialdehyde dehydrogenase / glutarate-semialdehyde dehydrogenase: J9260_03085.
Succinate <=> Fumarate. Quinone + Succinate <=> Hydroquinone + Fumarate (R02164, EC 1.3.5.1). Catalysed by succinate dehydrogenase flavoprotein subunit: J9260_03840; succinate dehydrogenase iron-sulfur subunit: J9260_03835; succinate dehydrogenase cytochrome b subunit: sdhC (J9260_03850); succinate dehydrogenase membrane anchor subunit: sdhD (J9260_03845), sdhD (J9260_14340).
Pyruvate => (S)-2-Acetolactate. (S)-2-Acetolactate + CO2 <=> 2 Pyruvate (R00226, EC 2.2.1.6). Catalysed by acetolactate synthase I/II/III large subunit: J9260_05830, ilvB (J9260_07630); acetolactate synthase I/III small subunit: ilvN (J9260_07625).
Pyruvate => Acetyl-CoA. 2 Reduced ferredoxin + Acetyl-CoA + CO2 + 2 H+ <=> 2 Oxidized ferredoxin + Pyruvate + CoA (R01196, EC 1.2.7.1). Catalysed by pyruvate-ferredoxin/flavodoxin oxidoreductase: J9260_00510.
Crotonoyl-CoA <=> (S)-3-Hydroxybutanoyl-CoA. (S)-3-Hydroxybutanoyl-CoA <=> Crotonoyl-CoA + H2O (R03026, EC 4.2.1.17). Catalysed by 3-hydroxyacyl-CoA dehydrogenase / enoyl-CoA hydratase / 3-hydroxybutyryl-CoA epimerase: J9260_03270.
(S)-3-Hydroxybutanoyl-CoA <=> Acetoacetyl-CoA. (S)-3-Hydroxybutanoyl-CoA + NAD+ <=> Acetoacetyl-CoA + NADH + H+ (R01975, EC 1.1.1.35). Catalysed by 3-hydroxyacyl-CoA dehydrogenase / enoyl-CoA hydratase / 3-hydroxybutyryl-CoA epimerase: J9260_03270.
(S)-3-Hydroxybutanoyl-CoA <=> (R)-3-Hydroxybutanoyl-CoA (R03276, EC 5.1.2.3). Catalysed by 3-hydroxyacyl-CoA dehydrogenase / enoyl-CoA hydratase / 3-hydroxybutyryl-CoA epimerase: J9260_03270.
(R)-3-Hydroxybutanoyl-CoA <=> Acetoacetyl-CoA. (R)-3-Hydroxybutanoyl-CoA + NADP+ <=> Acetoacetyl-CoA + NADPH + H+ (R01977, EC 1.1.1.36). Catalysed by acetoacetyl-CoA reductase: phbB (J9260_11015).
(R)-3-Hydroxybutanoyl-CoA <=> Poly-beta-hydroxybutyrate. n (R)-3-Hydroxybutanoyl-CoA <=> Poly-beta-hydroxybutyrate + n CoA (R04254, EC 2.3.1.304). Catalysed by poly[(R)-3-hydroxyalkanoate] polymerase subunit PhaC: phaC (J9260_10805), J9260_11000, phaC (J9260_13170); poly[(R)-3-hydroxyalkanoate] polymerase subunit PhaE: phaE (J9260_11005).
